UDP-alpha-D-glucuronate biosynthesis in Tychaedon coryphoeus

Class: Nucleotide-sugar biosynthesis. Proteins placed by automatic annotation (unreviewed entries).

Sub-pathway: UDP-alpha-D-glucuronate from UDP-alpha-D-glucose
Step 1 of 1: UDP-glucose 6-dehydrogenase (EC 1.1.1.22). Genes: Ugdh (CERCOR_R03891, A0A851R434)
  UDP-alpha-D-glucose + 2 NAD(+) + H2O = UDP-alpha-D-glucuronate + 2 NADH + 3 H(+) [RHEA:23596]
